Nucleotide Salvage Pathway in Prochlorococcus marinus str MIT 9107
Subsystem of EMBL GEMs Prochlorococcus marinus str MIT 9107, a genome-scale metabolic model of Prochlorococcus marinus str MIT 9107. It holds 54 reactions and 22 genes.
The model file names no subsystems; reactions are grouped by the subsystem or pathway that their identifiers have in BiGG, VMH, KEGG or MetaCyc, so a group may be only a fragment of its pathway.

1. Adenylate kinase (ADK1), EC 2.7.4.3
   AMP + ATP ⇌ 2 ADP  (cytosol)
   Genes: WP_032513766.1

2. ADPribose diphosphatase (ADPRDP), EC 3.6.1.13
   ADPribose + H2O → AMP + 2 H+ + Alpha-D-Ribose 5-phosphate  (cytosol)
   Genes: WP_032514800.1

3. Adenine phosphoribosyltransferase (ADPT), EC 2.4.2.8
   Adenine + 5-Phospho-alpha-D-ribose 1-diphosphate → AMP + Diphosphate  (cytosol)
   Genes: WP_032513038.1

4. ATP amine hydrolysis (spontaneous) (ATPHs), EC 3.5.4.18
   ATP + H+ + H2O → ITP + Ammonium  (cytosol)
   Genes: none (spontaneous)

5. Nucleoside-triphosphatase (ITP) (NTP10), EC 3.6.1.5
   H2O + ITP → H+ + IDP + Phosphate  (cytosol)
   Genes: WP_032514076.1

6. Nucleoside triphosphate pyrophosphorylase (itp) (NTPP9), EC 3.6.1.8
   H2O + ITP → H+ + IMP + Diphosphate  (cytosol)
   Genes: WP_032513881.1 or WP_032523502.1

7. Cytidylate kinase (CMP) (CYTK1), EC 2.7.4.25
   ATP + CMP ⇌ ADP + CDP  (cytosol)
   Genes: WP_032513906.1 or WP_032523497.1

8. Nucleoside-diphosphate kinase (ATP:CDP) (NDPK3), EC 2.7.4.6
   ATP + CDP ⇌ ADP + CTP  (cytosol)
   Genes: WP_032514112.1

9. Nucleoside-triphosphatase (CTP) (NTP5), EC 3.6.1.5
   CTP + H2O → CDP + H+ + Phosphate  (cytosol)
   Genes: WP_032514076.1

10. Pyruvate kinase(4) (PYK4), EC 2.7.1.40
   CDP + H+ + Phosphoenolpyruvate → CTP + Pyruvate  (cytosol)
   Genes: WP_032514352.1

11. Nucleoside triphosphate pyrophosphorylase (ctp) (NTPP4), EC 3.6.1.8
   CTP + H2O → CMP + H+ + Diphosphate  (cytosol)
   Genes: WP_032523502.1

12. Ribonucleoside-diphosphate reductase (CDP) (RNDR3), EC 1.17.4.1
   CDP + Reduced thioredoxin → DCDP + H2O + Oxidized thioredoxin  (cytosol)

13. Cytidylate kinase (dCMP) (CYTK2), EC 2.7.4.25
   ATP + DCMP ⇌ ADP + DCDP  (cytosol)
   Genes: WP_032513906.1

14. Nucleoside-diphosphate kinase (ATP:dCDP) (NDPK7), EC 2.7.4.6
   ATP + DCDP ⇌ ADP + DCTP  (cytosol)
   Genes: WP_032514112.1

15. DCTP deaminase (DCTPD), EC 3.5.4.13
   DCTP + H+ + H2O → DUTP + Ammonium  (cytosol)
   Genes: WP_032514572.1

16. DUTP diphosphatase (DUTPDP), EC 3.6.1.23
   DUTP + H2O → DUMP + H+ + Diphosphate  (cytosol)
   Genes: WP_032523502.1

17. Thymidylate synthase (TMDS), EC 2.1.1.45
   DUMP + 5,10-Methylenetetrahydrofolate → 7,8-Dihydrofolate + DTMP  (cytosol)
   Genes: WP_032514574.1

18. DTMP kinase (DTMPK), EC 2.7.4.9
   ATP + DTMP ⇌ ADP + DTDP  (cytosol)
   Genes: WP_032514703.1

19. Nucleoside-diphosphate kinase (ATP:dTDP) (NDPK4), EC 2.7.4.6
   ATP + DTDP ⇌ ADP + DTTP  (cytosol)
   Genes: WP_032514112.1

20. Nucleoside triphosphate pyrophosphorylase (dttp) (NTPP7), EC 3.6.1.19
   DTTP + H2O → DTMP + H+ + Diphosphate  (cytosol)
   Genes: WP_032523502.1

21. Uridylate kinase (dUMP) (URIDK2r), EC 2.7.4.9
   ATP + DUMP ⇌ ADP + DUDP  (cytosol)
   Genes: WP_032513906.1

22. Nucleoside-diphosphate kinase (ATP:dUDP) (NDPK6), EC 2.7.4.6
   ATP + DUDP ⇌ ADP + DUTP  (cytosol)
   Genes: WP_032514112.1

23. Nucleoside triphosphate pyrophosphorylase (dctp) (NTPP3), EC 3.6.1.65
   DCTP + H2O → DCMP + H+ + Diphosphate  (cytosol)
   Genes: WP_032523502.1

24. GTP amine hydrolysis (spontaneous) (GTPHs)
   GTP + H+ + H2O → Ammonium + XTP  (cytosol)
   Genes: none (spontaneous)

25. Nucleoside triphosphate pyrophosphorylase (xtp) (NTPP11), EC 3.6.1.66
   H2O + XTP → H+ + Diphosphate + Xanthosine 5'-phosphate  (cytosol)
   Genes: WP_032513881.1 or WP_032514802.1

26. Nucleoside-diphosphate kinase (ATP:GDP) (NDPK1), EC 2.7.4.6
   ATP + GDP ⇌ ADP + GTP  (cytosol)
   Genes: WP_032514112.1

27. Nucleoside-diphosphate kinase (ATP:UDP) (NDPK2), EC 2.7.4.6
   ATP + UDP ⇌ ADP + UTP  (cytosol)
   Genes: WP_032514112.1

28. Nucleoside triphosphate pyrophosphorylase (utp) (NTPP8), EC 3.6.1.8
   H2O + UTP → H+ + Diphosphate + UMP  (cytosol)
   Genes: WP_032523502.1

29. UMP kinase (UMPK), EC 2.7.4.4
   ATP + UMP ⇌ ADP + UDP  (cytosol)
   Genes: WP_032513906.1 or WP_032523497.1

30. Nicotinate-nucleotide adenylyltransferase (NNATr), EC 2.7.7.18
   ATP + H+ + Nicotinate D-ribonucleotide ⇌ Deamino-NAD+ + Diphosphate  (cytosol)
   Genes: WP_032513294.1

31. 5'-nucleotidase (CMP) (NTD4), EC 3.1.3.91
   CMP + H2O → Cytidine + Phosphate  (cytosol)
   Genes: WP_032513067.1

32. Cytidine deaminase (CYTD), EC 3.5.4.5
   Cytidine + H+ + H2O → Ammonium + Uridine  (cytosol)

33. Pyrimidine-nucleoside phosphorylase (uracil) (PYNP2r), EC 2.4.2.3
   Phosphate + Uridine ⇌ Alpha-D-Ribose 1-phosphate + Uracil  (cytosol)

34. Uracil phosphoribosyltransferase (UPPRT), EC 2.4.2.9
   5-Phospho-alpha-D-ribose 1-diphosphate + Uracil → Diphosphate + UMP  (cytosol)
   Genes: WP_032514264.1 or WP_032523422.1

35. Uridine kinase  ATPUridine (URIK1), EC 2.7.1.48
   ATP + Uridine → ADP + H+ + UMP  (cytosol)
   Genes: WP_032514464.1

36. Uridine kinase (GTP:Uridine) (URIK2), EC 2.7.1.48
   GTP + Uridine → GDP + H+ + UMP  (cytosol)
   Genes: WP_032514464.1

37. Cytidine kinase (GTP) (CYTDK2), EC 2.7.1.48
   Cytidine + GTP → CMP + GDP + H+  (cytosol)
   Genes: WP_032514464.1

38. 5'-nucleotidase (AMP) (NTD7), EC 3.1.3.5
   AMP + H2O → Adenosine + Phosphate  (cytosol)
   Genes: WP_032513067.1

39. Adenosine kinase (ADNK1), EC 2.7.1.74
   Adenosine + ATP → ADP + AMP + H+  (cytosol)
   Genes: WP_032523445.1

40. Nucleoside-triphosphatase (GTP) (NTP3), EC 3.6.5.6
   GTP + H2O → GDP + H+ + Phosphate  (cytosol)
   Genes: WP_032514076.1

41. Nucleoside triphosphate pyrophosphorylase (gtp) (NTPP2), EC 3.6.1.8
   GTP + H2O → GMP + H+ + Diphosphate  (cytosol)
   Genes: WP_032523502.1

42. Guanylate kinase (GMP:ATP) (GK1), EC 2.7.4.8
   ATP + GMP ⇌ ADP + GDP  (cytosol)
   Genes: WP_032513954.1

43. Nucleoside triphosphate pyrophosphorylase (atp) (NTPP6), EC 3.6.1.8
   ATP + H2O → AMP + H+ + Diphosphate  (cytosol)
   Genes: WP_032523502.1

44. Pyruvate kinase(2) (PYK2), EC 2.7.1.40
   H+ + Phosphoenolpyruvate + UDP → Pyruvate + UTP  (cytosol)
   Genes: WP_032514352.1

45. Pyruvate kinase(3) (PYK3), EC 2.7.1.40
   GDP + H+ + Phosphoenolpyruvate → GTP + Pyruvate  (cytosol)
   Genes: WP_032514352.1

46. Ribonucleoside-diphosphate reductase (GDP) (RNDR2), EC 1.17.4.1
   GDP + Reduced thioredoxin → DGDP + H2O + Oxidized thioredoxin  (cytosol)

47. Nucleoside-diphosphate kinase (ATP:dGDP) (NDPK5), EC 2.7.4.6
   ATP + DGDP ⇌ ADP + DGTP  (cytosol)
   Genes: WP_032514112.1

48. Nucleoside triphosphate tripolyhydrolase (NTPTP1), EC 3.1.5.1
   DGTP + H2O → Deoxyguanosine + Inorganic triphosphate  (cytosol)

49. Purine-nucleoside phosphorylase (Deoxyguanosine) (PUNP4), EC 2.4.2.4
   Deoxyguanosine + Phosphate ⇌ 2-Deoxy-D-ribose 1-phosphate + Guanine  (cytosol)

50. Guanine phosphoribosyltransferase (GUAPRT), EC 2.4.2.8
   Guanine + 5-Phospho-alpha-D-ribose 1-diphosphate → GMP + Diphosphate  (cytosol)
   Genes: WP_032513038.1

51. Ribonucleoside triphosphate reductase  ATP (RNTR1), EC 1.17.4.2
   ATP + Reduced thioredoxin → DATP + H2O + Oxidized thioredoxin  (cytosol)

52. Nucleoside-diphosphate kinase (ATP:dADP) (NDPK8), EC 2.7.4.6
   ATP + DADP ⇌ ADP + DATP  (cytosol)
   Genes: WP_032514112.1

53. Nucleoside triphosphate pyrophosphorylase (datp) (NTPP5), EC 3.6.1.19
   DATP + H2O → DAMP + H+ + Diphosphate  (cytosol)
   Genes: WP_032523502.1

54. Deoxyadenylate kinase (DADK), EC 2.7.4.3
   ATP + DAMP ⇌ ADP + DADP  (cytosol)
   Genes: WP_032513766.1 or WP_032514510.1